Homologous recombination - Salipiger sp. CCB-MM3
KEGG pathway yan03440
Organism: Salipiger sp. CCB-MM3 (Prokaryotes > Bacteria > Alphaproteobacteria > Salipiger)
Projected from a reference pathway through KEGG orthologs, so not all of it need apply to this organism.
Class: Genetic Information Processing > Replication and repair

Homologous recombination (HR) is essential for the accurate repair of DNA double-strand breaks (DSBs), potentially lethal lesions. HR takes place in the late S-G2 phase of the cell cycle and involves the generation of a single-stranded region of DNA, followed by strand invasion, formation of a Holliday junction, DNA synthesis using the intact strand as a template, branch migration and resolution. It is investigated that RecA/Rad51 family proteins play a central role. The breast cancer susceptibility protein Brca2 and the RecQ helicase BLM (Bloom syndrome mutated) are tumor suppressors that maintain genome integrity, at least in part, through HR.

[Genes]
- AYJ57_03595: single-stranded-DNA-specific exonuclease RecJ [K07462; EC 3.1.-.-]
- AYJ57_02160: single-stranded DNA-binding protein [K03111]
- AYJ57_07860: DNA replication/repair protein RecF [K03629]
- AYJ57_08520: DNA repair protein RecO [K03584]
- AYJ57_17105: recombination protein RecR [K06187]
- AYJ57_13735: DNA recombination/repair protein RecA [K03553]
- AYJ57_09490: DNA polymerase I [K02335; EC 2.7.7.7]
- AYJ57_05875: Holliday junction ATP-dependent DNA helicase RuvA [K03550]
- AYJ57_05870: Holliday junction DNA helicase RuvB [K03551; EC 5.6.2.4]
- AYJ57_05880: crossover junction endodeoxyribonuclease RuvC [K01159; EC 3.1.21.10]
- AYJ57_02005: ATP-dependent DNA helicase RecG [K03655; EC 5.6.2.4]
- AYJ57_17285: DNA polymerase III subunit alpha [K02337; EC 2.7.7.7]
- AYJ57_07855: DNA polymerase III subunit beta [K02338; EC 2.7.7.7]
- AYJ57_17120: DNA polymerase III subunit gamma/tau [K02343; EC 2.7.7.7]
- AYJ57_06630: DNA polymerase III subunit delta [K02340; EC 2.7.7.7]
- AYJ57_11655: DNA polymerase III subunit delta' [K02341; EC 2.7.7.7]
- AYJ57_07730: DNA polymerase III subunit epsilon [K02342; EC 2.7.7.7]
- AYJ57_12875: DNA polymerase III subunit epsilon [K02342; EC 2.7.7.7]
- AYJ57_13500: DNA polymerase III subunit chi [K02339; EC 2.7.7.7]
- AYJ57_10290: primosomal protein N' [K04066; EC 5.6.2.4]
